Unsaturated Fatty Acid biosynthesis in Sorghum bicolor

Organism: Sorghum bicolor. PlantSEED functional roles with their genes and reactions; genes were assigned by protein similarity to curated Arabidopsis enzymes.

3-hydroxyacyl-[acyl-carrier-protein] dehydratase, FabZ form (EC 4.2.1.59)
  genes: Sobic.009G150900
  R-3-hydroxy-cis-vaccenoyl-ACPs <=> H2O + a cis-vaccen-2-enoyl-[acp]
  (R)-3-Hydroxydecanoyl-[acyl-carrier protein] <=> H2O + Trans-D2-decenoyl-ACPs
  R-3-Hydroxypalmitoyl-ACPs <=> H2O + H+ + (2E)-Hexadecenoyl-[acp]
  D-3-Hydroxydodecanoyl-[acp] <=> H2O + (2E)-Dodecenoyl-[acp]
  3-Hydroxy-octanoyl-ACPs <=> H2O + (2E)-Octenoyl-[acp]
  D-3-Hydroxyhexanoyl-[acp] <=> H2O + (2E)-Hexenoyl-[acp]
  Beta-3-hydroxybutyryl-ACPs <=> H2O + Crotonyl-ACPs
  HMA <=> H2O + (2E)-Tetradecenoyl-[acp]
  R-3-hydroxystearoyl-ACPs <=> H2O + (2E)-Octadecenoyl-[acp]
3-oxoacyl-[acyl-carrier protein] reductase (EC 1.1.1.100)
  genes: Sobic.004G152800, Sobic.006G043700
  NADP + (R)-3-Hydroxydecanoyl-[acyl-carrier protein] <=> NADPH + H+ + 3-oxodecanoyl-acp
  NADP + R-3-hydroxy-cis-vaccenoyl-ACPs <=> NADPH + H+ + 3-oxo-cis-vaccenoyl-ACPs
  NADPH + H+ + Acetoacetyl-ACP <=> NADP + Beta-3-hydroxybutyryl-ACPs
  NADP + D-3-Hydroxydodecanoyl-[acp] <=> NADPH + 3-oxododecanoyl-acp
  NADP + R-3-hydroxystearoyl-ACPs <=> NADPH + H+ + 3-Oxostearoyl-[acp]
  NADP + D-3-Hydroxyhexanoyl-[acp] <=> NADPH + 3-Oxohexanoyl-[acp]
  NADP + 3-Hydroxy-octanoyl-ACPs <=> NADPH + H+ + 3-oxooctanoyl-acp
  NADP + HMA <=> NADPH + 3-oxotetradecanoyl-acp
  NADP + R-3-Hydroxypalmitoyl-ACPs <=> NADPH + H+ + 3-oxohexadecanoyl-acp
Oleoyl-[acyl carrier protein] thioesterase (EC 3.1.2.14)
  genes: Sobic.002G256800, Sobic.002G256900, Sobic.004G088100, Sobic.010G033300, Sobic.010G180400
  H2O + H+ + Oleoyl-ACPs <=> Oleate + ACP
  H2O + Cis-vaccenoyl-ACPs <=> H+ + ACP + (Z)-11-octadecenoic acid
Putative acyl-ACP desaturase, Palmitoyl-ACP 9-desaturase (EC 1.14.19.-)
  genes: Sobic.003G377100
  O2 + Palmitoyl-ACP + Donor-H2 <=> 2 H2O + Acceptor + Palmitoleoyl-ACPs
3-oxoacyl-[acyl-carrier-protein] synthase, KASII (EC 2.3.1.179)
  genes: Sobic.001G344400, Sobic.002G374600
  2 H+ + Malonyl-CoA + Palmitoyl-ACP <=> CoA + CO2 + 3-Oxostearoyl-[acp]

Class: Fatty acids

MetaCyc pathways covered: palmitoleate biosynthesis II (plants and bacteria); cis-vaccenate biosynthesis